Target: Lhfpl7
Organism: Mus musculus (translated from human by orthology)
Evidence: text mining, prediction, high-throughput screens or automatic expansion of pathway diagrams; not curated as such by hand
Identifier: Q3UUA0
Protein name: LHFPL tetraspan subfamily member 7 protein

Text-mined or predicted regulation:
Transcription factors without a cited paper, each regulates transcription of Lhfpl7: Cebpa, Ctcf, E2f1, Egr1, Ets1, Foxa1, Foxp1, Gata2, Gata3, Hnf4a, Sox2, Stat1 [PAZAR, DoRothEA confidence D]; Tfap2c [HOCOMOCO, PAZAR, DoRothEA confidence C]